Organism: Quercus suber

Inferred computationally, by protein orthology, from the curated rice pathway; names of forms and residue numbers follow that pathway's proteins.

Steps (the source gives no order; links and order are inferred where one step's product is used by another):

Step 1: glycolate+O2 -> glyoxylate+H2O2
Equation: glycolate → glyoxylate
Compartment: peroxisomal matrix
Catalysed by: Homologues of Glycolate oxidase, (S)-2-hydroxy-acid oxidase activity (EC 1.1.3.15)
Where:
  Homologues of Glycolate oxidase = any of gene-CFP56_69603, gene-CFP56_33014
Followed by: step 4, step 2

Step 2: serine+glyoxylate -> glycine+hydroxypyruvate
Equation: L-Ser + glyoxylate → hydroxypyruvate + Gly
Compartment: peroxisomal matrix
Catalysed by: gene-CFP56_42892, L-serine:glyoxylate transaminase activity (EC 2.6.1.45)
Where:
  L-Ser = L-serine
  hydroxypyruvate = 3-hydroxypyruvic acid
  Gly = glycine
Followed by: step 3

Step 3: hydroxypyruvate+NADH -> glycerate+NAD+
Equation: hydroxypyruvate + NADH → glycerate + NAD+
Compartment: peroxisomal matrix
Catalysed by: gene-CFP56_08760, hydroxypyruvate reductase (NADH) activity (EC 1.1.1.29)
Where:
  glycerate = D-glyceric acid

Step 4: glyoxylate+glutamate -> glycine+alpha-ketoglutarate
Equation: L-Glu + glyoxylate → Gly + 2OG
Compartment: peroxisomal matrix
Catalysed by: gene-CFP56_36821, glycine:2-oxoglutarate transaminase activity (EC 2.6.1.4)
Where:
  L-Glu = L-glutamic acid
  2OG = 2-oxoglutarate(2-)

Step 5: D-ribulose-1,5-bisphosphate+O2 -> 2-phosphoglycolate+3-phosphoglycerate
Equation: D-ribulose-1,5-bisphosphate + O2 → 2-phosphoglycolate + 3PG
Compartment: chloroplast
Catalysed by: RuBisCO, ribulose-bisphosphate carboxylase activity (EC 4.1.1.39)
Where:
  D-ribulose-1,5-bisphosphate = D-ribose 1,5-bisphosphate
  2-phosphoglycolate = 2-phosphoglycolic acid
  3PG = 3-phosphonato-D-glycerate(3-)
  RuBisCO = complex of rbcS, Ghost homologue of rbcL
  rbcS = any of gene-CFP56_27891, gene-CFP56_14924
Followed by: step 6

Step 6: 2-phosphoglycolate+H2O -> glycolate+phosphate
Equation: 2-phosphoglycolate + H2O → glycolate + phosphate
Compartment: chloroplast
Catalysed by: gene-CFP56_06981, phosphoglycolate phosphatase activity (EC 3.1.3.18)
Where:
  glycolate = glycolic acid

Step 7: glycine+5,10-CH2-THF -> serine+THF
Equation: Gly + 5,10-methylene-THF → L-Ser + THF
Compartment: mitochondrial matrix
Where:
  5,10-methylene-THF = (6R)-5,10-methylenetetrahydrofolate(2-)
  THF = (6S)-5,6,7,8-tetrahydrofolate(2-)
Followed by: step 8

Step 8: glycine+NAD+THF -> 5,10-ch2-THF+CO2+NH3+NADH
Equation: Gly + NAD+ + THF → 5,10-methylene-THF + CO2 + NADH + NH3
Compartment: mitochondrial matrix
Catalysed by: GDC, glycine dehydrogenase (decarboxylating) activity (EC 1.4.4.2)
Where:
  GDC = complex of GDC-H, LOC112022356, Homologues of GDC-P, Homologues of GDC-T
  GDC-H = any of Homologues of GDC-H, gene-CFP56_31202
  Homologues of GDC-H = any of gene-CFP56_37743, gene-CFP56_40338, gene-CFP56_37549
  Homologues of GDC-P = any of gene-CFP56_53086, gene-CFP56_52343
  Homologues of GDC-T = any of gene-CFP56_27649, gene-CFP56_14435
Followed by: step 7

Step 9: glycerate+ATP -> 3-phosphoglycerate+ADP
Equation: glycerate + ATP → ADP + 3PG
Compartment: chloroplast

Genes (17): LOC112022356, gene-CFP56_06981, gene-CFP56_08760, gene-CFP56_14435, gene-CFP56_14924, gene-CFP56_27649, gene-CFP56_27891, gene-CFP56_31202, gene-CFP56_33014, gene-CFP56_36821, gene-CFP56_37549, gene-CFP56_37743, gene-CFP56_40338, gene-CFP56_42892, gene-CFP56_52343, gene-CFP56_53086, gene-CFP56_69603

Pathway: Photorespiration
Plant Reactome R-QSU-1119312; GO: photorespiration (GO:0009853)

Parent pathway: Metabolism and regulation